Protein biosynthesis > ribosome biogenesis > large ribosomal subunit (LSU) > LSU proteome > component RPL3
Chlamydomonas reinhardtii, MapMan bin assignment (PLAZA 5.0)

Identifier: 17.1.2.1.1
Parent bin: Protein biosynthesis > ribosome biogenesis > large ribosomal subunit (LSU) > LSU proteome

Genes assigned to this bin (1):
- CHLRE_10g417700v5 (ribosomal protein L3)
